EMBL GEMs Pseudophaeobacter leonis 306: genome-scale metabolic model of Pseudophaeobacter leonis 306
Built automatically with CarveMe from the RefSeq genome (Machado et al. 2018, PMID 30192979).

The model has 1516 reactions, 1157 metabolites and 616 genes. Metabolites by compartment: cytosol 852, periplasm 169, extracellular space 136.
The model file names no subsystems; reactions are grouped by the subsystem or pathway that their identifiers have in BiGG, VMH, KEGG or MetaCyc, so a group may be only a fragment of its pathway.

Subsystems (reactions, genes):
- Exchange and demand reactions: 137, 0
- Cofactor and Prosthetic Group Biosynthesis: 134, 101
- Cell Envelope Biosynthesis: 121, 30
- Glycerophospholipid metabolism: 98, 13
- Transport, Inner Membrane: 96, 62
- Nucleotide Salvage Pathway: 84, 37
- Alternate Carbon Metabolism: 78, 54
- Transport, Outer Membrane Porin: 58, 2
- Membrane Lipid Metabolism: 55, 32
- Transport: 51, 25
- Arginine and proline metabolism: 35, 24
- Transport, extracellular: 26, 12
- Inorganic Ion Transport and Metabolism: 26, 18
- Murein Recycling: 24, 14
- Purine and Pyrimidine Biosynthesis: 21, 16
- Valine, leucine, and isoleucine metabolism: 19, 18
- Transport, Outer Membrane: 18, 5
- Lysine metabolism: 16, 6
- Tyrosine, Tryptophan, and Phenylalanine Metabolism: 16, 18
- Histidine metabolism: 16, 14
- Glycolysis / Gluconeogenesis: 15, 15
- Reactions with no subsystem: 14, 10
- PHAs Metabolism: 14, 1
- Methionine Metabolism: 13, 8
- Threonine and Lysine Metabolism: 13, 12
- Membrane Metabolism: 11, 1
- Lipopolysaccharide Biosynthesis / Recycling: 11, 7
- Murein Biosynthesis: 11, 5
- Cysteine Metabolism: 10, 12
- Pentose phosphate pathway: 10, 8
- Folate Metabolism: 10, 8
- Amino acids and related molecules: 9, 6
- Glycine and Serine Metabolism: 9, 6
- 4 hydroxyphenylacetate catabolism: 8, 4
- Aromatic Compounds Degradation, B Ketoadipate pathway: 8, 10
- Pyruvate metabolism: 8, 9
- Nitrogen metabolism: 8, 6
- Oxidative Phosphorylation: 8, 11
- Aromatic Compound degradation: 7, 2
- Citric Acid Cycle: 7, 5
- Tyrosine metabolism: 6, 6
- Nucleotides and nucleic acids: 6, 2
- Lipids: 6, 3
- Fatty acid activation: 6, 6
- Aromatic Compounds Degradation, Nicotinic acid pathway: 5, 0
- Vitamins and Cofactor Biosynthesis: 5, 5
- Alanine and Aspartate Metabolism: 5, 8
- Carbohydrates and related molecules: 5, 4
- NAD Metabolism: 5, 2
- Methylglyoxal Metabolism: 4, 3
- Valine, leucine and isoleucine degradation: 4, 3
- Fatty Acid Metabolism: 4, 0
- Putative Transporters: 4, 0
- Fatty Acid Degradation: 3, 4
- Riboflavin metabolism: 3, 3
- Propanoate metabolism: 3, 3
- Lysine biosynthesis: 3, 2
- Nucleotide Metabolism: 3, 4
- Nucleotides: 3, 1
- TCA cycle: 3, 3
- Glycine, serine and threonine metabolism: 3, 2
- Other Amino Acid Metabolism: 3, 4
- Folate biosynthesis: 3, 1
- Pyrimidine catabolism: 3, 3
- Polyprenyl Metabolism: 3, 2
- Fructose and mannose metabolism: 3, 2
- Energy Metabolism: 3, 2
- Glycine, serine, alanine, and threonine metabolism: 3, 4
- Fatty acid synthesis: 3, 2
- Anaplerotic Reactions: 3, 4
- Amino Acid Metabolism: 2, 2
- Glycerolipid metabolism: 2, 2
- Redox Metabolism: 2, 3
- Alternate Carbon and Nitrogen source, Amines and Polyamines Metabolism: 2, 3
- Butanoate metabolism: 2, 2
- Aromatic Compounds Degradation, Toluene Pathway: 2, 2
- Glycerolipid Synthesis: 2, 1
- Secondary transporters: 2, 0
- Purine metabolism: 2, 1
- Galactose metabolism: 2, 0
- Glyoxylate and dicarboxylate metabolism: 2, 2
- Glyoxylate Metabolism: 2, 1
- Biomass and maintenance functions: 2, 3
- Gluconeogenesis: 2, 1
- Respiration: 2, 1
- 2PG transport: 1, 0
- Benzoate degradation: 1, 2
- 3PG transport: 1, 0
- Aminosugars metabolism: 1, 0
- Coenzymes and prosthetic groups: 1, 1
- Stickland Reaction: 1, 1
- Phenylalanine, tyrosine and tryptophan biosynthesis: 1, 0
- beta-Alanine metabolism: 1, 0
- Other function: 1, 1
- Tetrahydrobiopterin: 1, 1
- Photosynthesis: 1, 0
- Central Metabolism: 1, 1
- One carbon pool by folate: 1, 1
- Glutamate metabolism: 1, 3
- Glucan Metabolism: 1, 0
- Terpenoid backbone biosynthesis: 1, 1
- Fatty acid elongation: 1, 2
- Channel-type facilitator: 1, 5
- Anaplerotic Pathway: 1, 0
- Respiratory chain: 1, 1
- Nicotinic acid pathway: 1, 0
- Inositol phosphate metabolism: 1, 0
- 1 2 Propanediol Catabolism: 1, 1
- Inositol Metabolism: 1, 1
- Other: 1, 0
- Glutathione metabolism: 1, 1
- Homogentisate Pathway: 1, 0
- Vitamin B6 metabolism: 1, 1
- Pyridoxine Metabolism: 1, 1
- Alanine, aspartate and glutamate metabolism: 1, 1
- Oxidoreduction of electron transfer metabolites: 1, 1
- SUCC transport: 1, 1
- Sulfur metabolism: 1, 0
- Cofactor and Prosthetic Group Metabolism: 1, 3
- Tryptophan metabolism: 1, 3
- UREA CYCLE: 1, 3
- Transport, ABC system: 1, 5

Biomass reaction Biomass reaction: 0.000215957 10-Formyltetrahydrofolate + 0.497466 L-Alanine + 0.000215957 S-Adenosyl-L-methionine + 0.286451 L-Arginine + 0.233442 L-Asparagine + 0.233442 L-Aspartate + 52.4155 ATP + 0.00504062 Calcium + 0.00504062 Chloride + 0.000557809 Coenzyme A + 9.68419e-05 Co2+ + 0.129292 CTP + 0.000686609 Cu2+ + 0.0886878 L-Cysteine + 0.0253397 DATP + 0.0261638 DCTP + 0.0261638 DGTP + 0.0253397 DTTP + 0.000215957 Flavin adenine dinucleotide oxidized + 0.00650293 Fe2+ + 0.00756142 Fe3+ + 0.254849 L-Glutamine + 0.254849 L-Glutamate + 0.59329 Glycine + 0.208303 GTP + 47.0666 H2O + 0.0917461 L-Histidine + 0.281354 L-Isoleucine + 0.189029 Potassium + 0.436303 L-Leucine + 0.332324 L-Lysine + 0.148832 L-Methionine + 0.00840103 Magnesium + 0.000215957 5,10-Methylenetetrahydrofolate + 0.000669178 Mn2+ + 9.68419e-05 Menaquinol 8 + 0.00177318 Nicotinamide adenine dinucleotide + 0.000432883 Nicotinamide adenine dinucleotide phosphate + 0.179414 L-Phenylalanine + 0.214074 L-Proline + 0.000215957 Pyridoxal 5'-phosphate + 0.000215957 Riboflavin + 0.208977 L-Serine + 0.004201 Sulfate + 0.000215957 5,6,7,8-Tetrahydrofolate + 0.000215957 Thiamine diphosphate + 0.245675 L-Threonine + 0.0550478 L-Tryptophan + 0.133541 L-Tyrosine + 0.0968419 Undecaprenyl-diphospho-N-acetylmuramoyl-(N-acetylglucosamine)-L-ala-D-glu-meso-2,6-diaminopimeloyl-D-ala-D-ala + 0.139553 UTP + 0.409798 L-Valine + 0.000330231 Zinc => 52.2462 ADP + 52.2462 H+ + 52.242 Phosphate + 0.749462 Diphosphate